AGORA2 Dorea longicatena ERR1203969: Tryptophan metabolism
Organism: Dorea longicatena ERR1203969
5 reactions and 2 genes.

1. anthranilate synthase (ANS), EC 4.1.3.27
   chorismate + L-glutamine => anthranilate + L-glutamate + H+ + Pyruvate  (cytosol)
   Genes: ERR1203969.contigs.RAST.CDS.2858 and unknown gene

2. anthranilate synthase 2 (ANS2), EC 4.1.3.27
   chorismate + Ammonium => anthranilate + H2O + H+ + Pyruvate  (cytosol)
   Genes: ERR1203969.contigs.RAST.CDS.2858 and unknown gene

3. tryptophan synthase (indoleglycerol phosphate) (TRPS1), EC 4.2.1.20
   C-(3-Indolyl)-glycerol 3-phosphate + L-serine => Glyceraldehyde 3-phosphate + H2O + L-tryptophan  (cytosol)
   Genes: ERR1203969.contigs.RAST.CDS.2857 and unknown gene

4. (1S,2R)-1-C-(indol-3-yl)glycerol 3-phosphate (TRPS3r), EC 4.2.1.20
   C-(3-Indolyl)-glycerol 3-phosphate <=> Glyceraldehyde 3-phosphate + Indole  (cytosol)
   Genes: unknown gene and ERR1203969.contigs.RAST.CDS.2857

5. tryptophan synthase (indole) (TRPS2), EC 4.2.1.122, 4.2.1.20
   Indole + L-serine => H2O + L-tryptophan  (cytosol)
   Genes: ERR1203969.contigs.RAST.CDS.2857 and unknown gene

Genes: ERR1203969.contigs.RAST.CDS.2858, ERR1203969.contigs.RAST.CDS.2857